L-phenylalanine biosynthesis in Actinomadura pelletieri DSM 43383

Class: Amino-acid biosynthesis. Proteins placed by automatic annotation (unreviewed entries).

Sub-pathway: phenylpyruvate from prephenate
Step 1 of 1: prephenate dehydratase (EC 4.2.1.51). Genes: BZB76_0889 (A0A495QZP5)
  prephenate + H(+) = 3-phenylpyruvate + CO2 + H2O [RHEA:21648]
